Pathway: Glycerolipid metabolism - Niveibacterium microcysteis
KEGG pathway niv00561
Organism: Niveibacterium microcysteis (Prokaryotes > Bacteria > Betaproteobacteria > Niveibacterium)
Derived from the reference map by orthology, which does not show that the pathway is active here.
Class: Metabolism > Lipid metabolism

Acylglycerol degradation (module M00098, partly present)
1. Triacylglycerol => 1,2-Diacyl-sn-glycerol. Triacylglycerol + H2O <=> 1,2-Diacyl-sn-glycerol + Fatty acid (R02250, EC 3.1.1.3). Catalysed by triacylglycerol lipase: JY500_11955.
2. 1,2-Diacyl-sn-glycerol => 1-Acylglycerol. 1,2-Diacyl-sn-glycerol + H2O <=> 1-Acylglycerol + Fatty acid (R02687, EC 3.1.1.3). Catalysed by triacylglycerol lipase: JY500_11955.
3. 1-Acylglycerol => Glycerol. Reaction R01351. No gene is listed for this step.

Further reactions
1-Acyl-sn-glycerol 3-phosphate => Phosphatidate. Phosphatidate + CoA <=> 1-Acyl-sn-glycerol 3-phosphate + Acyl-CoA (R02241, EC 2.3.1.51). Catalysed by 1-acyl-sn-glycerol-3-phosphate acyltransferase: JY500_02690, JY500_17150.
1,2-Diacyl-sn-glycerol => Triacylglycerol. Triacylglycerol + CoA <=> 1,2-Diacyl-sn-glycerol + Acyl-CoA (R02251, EC 2.3.1.20). Catalysed by wax synthase / diacylglycerol O-acyltransferase: JY500_00495, JY500_10260, JY500_14500.
Glycerol => sn-Glycerol 3-phosphate. ATP + Glycerol <=> ADP + sn-Glycerol 3-phosphate (R00847, EC 2.7.1.30). Catalysed by glycerol kinase: glpK (JY500_09605).
Acyl phosphate + sn-Glycerol 3-phosphate => 1-Acyl-sn-glycerol 3-phosphate. Acyl phosphate + sn-Glycerol 3-phosphate <=> 1-Acyl-sn-glycerol 3-phosphate + Orthophosphate (R12241, EC 2.3.1.275). Catalysed by acyl phosphate:glycerol-3-phosphate acyltransferase: plsY (JY500_17360).
1,2-Diacyl-sn-glycerol => Phosphatidate. ATP + 1,2-Diacyl-sn-glycerol <=> ADP + Phosphatidate (R02240, EC 2.7.1.107). Catalysed by diacylglycerol kinase (ATP): JY500_04030.
1,2-Diacyl-sn-glycerol => 1,2-Diacyl-3-alpha-D-glucosyl-sn-glycerol. UDP-glucose + 1,2-Diacyl-sn-glycerol <=> UDP + 1,2-Diacyl-3-alpha-D-glucosyl-sn-glycerol (R10850, EC 2.4.1.337). Catalysed by 1,2-diacylglycerol 3-alpha-glucosyltransferase: JY500_04035.
D-Glycerate => 2-Phospho-D-glycerate. D-Glycerate + ATP <=> 2-Phospho-D-glycerate + ADP (R08572, EC 2.7.1.165). Catalysed by glycerate 2-kinase: JY500_15840.
Acyl-[acyl-carrier protein] => Acyl phosphate. Acyl-[acyl-carrier protein] + Orthophosphate <=> Acyl phosphate + Acyl-carrier protein (R12240, EC 2.3.1.274). Catalysed by phosphate acyltransferase: plsX (JY500_14950).
